A KEGG organism pathway
Organism: Selaginella moellendorffii (Eukaryotes > Plants > other Vascular plants > Ferns)
Genes are placed on KEGG's reference pathway by orthology. The organism may not use every step.

Reaction sequence 1:
1) L-Ornithine <=> L-Glutamate 5-semialdehyde. L-Ornithine + 2-Oxoglutarate <=> L-Glutamate 5-semialdehyde + L-Glutamate (R00667, EC 2.6.1.13). Catalysed by ornithine--oxo-acid transaminase: SELMODRAFT_169863, SELMODRAFT_175408.
2) L-Glutamate 5-semialdehyde <=> (S)-1-Pyrroline-5-carboxylate. L-Glutamate 5-semialdehyde <=> (S)-1-Pyrroline-5-carboxylate + H2O (R03314). Non-enzymatic.
3) (S)-1-Pyrroline-5-carboxylate <=> L-Proline. L-Proline + NAD+ <=> (S)-1-Pyrroline-5-carboxylate + NADH + H+ (R01248, EC 1.5.1.2). Catalysed by pyrroline-5-carboxylate reductase: SELMODRAFT_183368, SELMODRAFT_235312. Alternatively: L-Proline + NADP+ <=> (S)-1-Pyrroline-5-carboxylate + NADPH + H+ (R01251, EC 1.5.1.2). Catalysed by pyrroline-5-carboxylate reductase: SELMODRAFT_183368, SELMODRAFT_235312.
4) L-Proline => (S)-1-Pyrroline-5-carboxylate. L-Proline + Quinone <=> (S)-1-Pyrroline-5-carboxylate + Hydroquinone (R01253, EC 1.5.5.2). Catalysed by proline dehydrogenase: SELMODRAFT_100996, SELMODRAFT_236139.

Reaction sequence 2:
1) L-Glutamate => L-Glutamyl 5-phosphate. ATP + L-Glutamate <=> ADP + L-Glutamyl 5-phosphate (R00239, EC 2.7.2.11). Catalysed by delta-1-pyrroline-5-carboxylate synthetase: SELMODRAFT_410685, SELMODRAFT_444883.
2) L-Glutamyl 5-phosphate => L-Glutamate 5-semialdehyde. L-Glutamate 5-semialdehyde + Orthophosphate + NADP+ <=> L-Glutamyl 5-phosphate + NADPH + H+ (R03313, EC 1.2.1.41). Catalysed by delta-1-pyrroline-5-carboxylate synthetase: SELMODRAFT_410685, SELMODRAFT_444883.
3) L-Glutamate 5-semialdehyde <=> (S)-1-Pyrroline-5-carboxylate. L-Glutamate 5-semialdehyde <=> (S)-1-Pyrroline-5-carboxylate + H2O (R03314). Non-enzymatic.
4) (S)-1-Pyrroline-5-carboxylate <=> L-Proline. Reaction R01251 (SELMODRAFT_183368, SELMODRAFT_235312), as in step 3 of reaction sequence 1.

Reaction sequence 3:
1) L-Arginine => L-Ornithine. L-Arginine + H2O <=> L-Ornithine + Urea (R00551, EC 3.5.3.1). Catalysed by arginase: SELMODRAFT_169077, SELMODRAFT_73545.
2) L-Ornithine => Putrescine. L-Ornithine <=> Putrescine + CO2 (R00670, EC 4.1.1.17). Catalysed by ornithine decarboxylase: SELMODRAFT_232921, SELMODRAFT_236454.

Reaction sequence 4 (genes listed for only part of it):
1) L-Arginine => Agmatine. L-Arginine <=> Agmatine + CO2 (R00566, EC 4.1.1.19). Catalysed by arginine decarboxylase: SELMODRAFT_41652, SELMODRAFT_70229.
2) Agmatine => Putrescine. Reaction R01157. No gene is listed for this step.
3) New starting compound: S-Adenosyl-L-methionine => S-Adenosylmethioninamine. S-Adenosyl-L-methionine + H+ <=> S-Adenosylmethioninamine + CO2 (R00178, EC 4.1.1.50). Catalysed by S-adenosylmethionine decarboxylase: SELMODRAFT_100475, SELMODRAFT_106449, SELMODRAFT_118443, SELMODRAFT_134821, SELMODRAFT_14106, SELMODRAFT_14131.
4) S-Adenosylmethioninamine + Putrescine => Spermidine. S-Adenosylmethioninamine + Putrescine <=> 5'-Methylthioadenosine + Spermidine (R01920, EC 2.5.1.16). Catalysed by spermidine synthase: SELMODRAFT_149426, SELMODRAFT_227474, SELMODRAFT_271631, SELMODRAFT_449034.

Further reactions:
* N4-Acetylaminobutanal => 4-Acetamidobutanoate. N4-Acetylaminobutanal + NAD+ + H2O <=> 4-Acetamidobutanoate + NADH + H+ (R05050, EC 1.2.1.3). Catalysed by aldehyde dehydrogenase (NAD+): SELMODRAFT_164447, SELMODRAFT_168397, SELMODRAFT_180171, SELMODRAFT_227647, SELMODRAFT_231526, SELMODRAFT_233128, SELMODRAFT_234195, SELMODRAFT_266598, SELMODRAFT_268146, SELMODRAFT_271300, SELMODRAFT_446800; aldehyde dehydrogenase family 7 member A1: SELMODRAFT_164276, SELMODRAFT_230941.
* L-Glutamate 5-semialdehyde => L-Glutamate. L-Glutamate 5-semialdehyde + NADP+ + H2O <=> L-Glutamate + NADPH + H+ (R13148, EC 1.2.1.88). Catalysed by 1-pyrroline-5-carboxylate dehydrogenase: SELMODRAFT_184908, SELMODRAFT_90262.
* L-Arginine => N(omega)-Hydroxyarginine. L-Arginine + Oxygen + NADPH + H+ <=> N(omega)-Hydroxyarginine + NADP+ + H2O (R00558, EC 1.14.13.39). Catalysed by nitric oxide-associated protein 1, plant: SELMODRAFT_164227, SELMODRAFT_87746.
* N(omega)-Hydroxyarginine => Nitric oxide. NADPH + 2 N(omega)-Hydroxyarginine + 2 Oxygen + H+ <=> NADP+ + 2 Nitric oxide + 2 L-Citrulline + 2 H2O (R00111, EC 1.14.13.39). Catalysed by nitric oxide-associated protein 1, plant: SELMODRAFT_164227, SELMODRAFT_87746.
* 4-Guanidinobutanamide => 4-Guanidinobutanoate. 4-Guanidinobutanamide + H2O <=> 4-Guanidinobutanoate + Ammonia (R03180, EC 3.5.1.4). Catalysed by amidase: SELMODRAFT_11948, SELMODRAFT_11951, SELMODRAFT_172412, SELMODRAFT_234630, SELMODRAFT_234908, SELMODRAFT_441847.
* Agmatine => N-Carbamoylputrescine. Agmatine + H2O <=> N-Carbamoylputrescine + Ammonia (R01416, EC 3.5.3.12). Catalysed by agmatine deiminase: SELMODRAFT_108641, SELMODRAFT_231554.
* N-Carbamoylputrescine => Putrescine. N-Carbamoylputrescine + H2O <=> Putrescine + CO2 + Ammonia (R01152, EC 3.5.1.53). Catalysed by N-carbamoylputrescine amidase: SELMODRAFT_185983, SELMODRAFT_269334.
* 4-Aminobutyraldehyde => 4-Aminobutanoate. 4-Aminobutyraldehyde + NADP+ + H2O <=> 4-Aminobutanoate + NADPH + H+ (R01986, EC 1.2.1.3). Catalysed by aldehyde dehydrogenase (NAD+): SELMODRAFT_164447, SELMODRAFT_168397, SELMODRAFT_180171, SELMODRAFT_227647, SELMODRAFT_231526, SELMODRAFT_233128, SELMODRAFT_234195, SELMODRAFT_266598, SELMODRAFT_268146, SELMODRAFT_271300, SELMODRAFT_446800; aldehyde dehydrogenase family 7 member A1: SELMODRAFT_164276, SELMODRAFT_230941.
* 4-Aminobutyraldehyde => 4-Aminobutanoate. 4-Aminobutyraldehyde + NAD+ + H2O <=> 4-Aminobutanoate + NADH + H+ (R02549, EC 1.2.1.3). Catalysed by aldehyde dehydrogenase (NAD+): SELMODRAFT_164447, SELMODRAFT_168397, SELMODRAFT_180171, SELMODRAFT_227647, SELMODRAFT_231526, SELMODRAFT_233128, SELMODRAFT_234195, SELMODRAFT_266598, SELMODRAFT_268146, SELMODRAFT_271300, SELMODRAFT_446800; aldehyde dehydrogenase family 7 member A1: SELMODRAFT_164276, SELMODRAFT_230941.
* Spermidine => 4-Aminobutyraldehyde. Spermidine + Oxygen + H2O <=> 1,3-Diaminopropane + 4-Aminobutyraldehyde + Hydrogen peroxide (R01914, EC 1.5.3.14). Catalysed by polyamine oxidase: SELMODRAFT_124096, SELMODRAFT_178874, SELMODRAFT_410626, SELMODRAFT_439136, SELMODRAFT_446650, SELMODRAFT_83558.
* Spermine => Spermidine. Spermine + Oxygen + H2O <=> Spermidine + 3-Aminopropanal + Hydrogen peroxide (R09076, EC 1.5.3.16, 1.5.3.17). Catalysed by spermine oxidase: SELMODRAFT_121066, SELMODRAFT_424911; polyamine oxidase: SELMODRAFT_124096, SELMODRAFT_178874, SELMODRAFT_410626, SELMODRAFT_439136, SELMODRAFT_446650, SELMODRAFT_83558; polyamine oxidase: SELMODRAFT_22558, SELMODRAFT_22584, SELMODRAFT_270153, SELMODRAFT_271685, SELMODRAFT_439374, SELMODRAFT_440258.
* Spermidine => Putrescine. Spermidine + Oxygen + H2O <=> Putrescine + 3-Aminopropanal + Hydrogen peroxide (R09077, EC 1.5.3.17). Catalysed by polyamine oxidase: SELMODRAFT_22558, SELMODRAFT_22584, SELMODRAFT_270153, SELMODRAFT_271685, SELMODRAFT_439374, SELMODRAFT_440258.
* L-Glutamate 5-semialdehyde => L-Glutamate. L-Glutamate 5-semialdehyde + NAD+ + H2O <=> L-Glutamate + NADH + H+ (R00245, EC 1.2.1.88). Catalysed by 1-pyrroline-5-carboxylate dehydrogenase: SELMODRAFT_184908, SELMODRAFT_90262.
* (S)-1-Pyrroline-5-carboxylate => L-Glutamate. (S)-1-Pyrroline-5-carboxylate + NAD+ + 2 H2O <=> L-Glutamate + NADH + H+ (R00707, EC 1.2.1.88). Catalysed by 1-pyrroline-5-carboxylate dehydrogenase: SELMODRAFT_184908, SELMODRAFT_90262.
* L-Proline => Hydroxyproline. L-Proline + 2-Oxoglutarate + Oxygen <=> Hydroxyproline + Succinate + CO2 (R01252, EC 1.14.11.2). Catalysed by prolyl 4-hydroxylase: SELMODRAFT_106693, SELMODRAFT_129912, SELMODRAFT_174666, SELMODRAFT_234144, SELMODRAFT_411114, SELMODRAFT_418273, SELMODRAFT_431327, SELMODRAFT_67344, SELMODRAFT_82355, SELMODRAFT_84512, SELMODRAFT_86017.
* L-1-Pyrroline-3-hydroxy-5-carboxylate => Hydroxyproline. Hydroxyproline + NAD+ <=> L-1-Pyrroline-3-hydroxy-5-carboxylate + NADH + H+ (R03291, EC 1.5.1.2). Catalysed by pyrroline-5-carboxylate reductase: SELMODRAFT_183368, SELMODRAFT_235312.
* L-1-Pyrroline-3-hydroxy-5-carboxylate => Hydroxyproline. Hydroxyproline + NADP+ <=> L-1-Pyrroline-3-hydroxy-5-carboxylate + NADPH + H+ (R03293, EC 1.5.1.2). Catalysed by pyrroline-5-carboxylate reductase: SELMODRAFT_183368, SELMODRAFT_235312.
* L-4-Hydroxyglutamate semialdehyde => L-erythro-4-Hydroxyglutamate. L-erythro-4-Hydroxyglutamate + NADH + H+ <=> L-4-Hydroxyglutamate semialdehyde + NAD+ + H2O (R05051, EC 1.2.1.88). Catalysed by 1-pyrroline-5-carboxylate dehydrogenase: SELMODRAFT_184908, SELMODRAFT_90262.
* L-erythro-4-Hydroxyglutamate => (4R)-4-Hydroxy-2-oxoglutarate. L-erythro-4-Hydroxyglutamate + 2-Oxoglutarate <=> (4R)-4-Hydroxy-2-oxoglutarate + L-Glutamate (R05052, EC 2.6.1.1). Catalysed by aspartate aminotransferase, chloroplastic: SELMODRAFT_173087, SELMODRAFT_236735; aspartate aminotransferase, cytoplasmic: SELMODRAFT_184818, SELMODRAFT_235954; aspartate aminotransferase, mitochondrial: SELMODRAFT_403682, SELMODRAFT_83150.
* L-1-Pyrroline-3-hydroxy-5-carboxylate => L-erythro-4-Hydroxyglutamate. L-1-Pyrroline-3-hydroxy-5-carboxylate + NAD+ + 2 H2O <=> L-erythro-4-Hydroxyglutamate + NADH + H+ (R04444, EC 1.2.1.88). Catalysed by 1-pyrroline-5-carboxylate dehydrogenase: SELMODRAFT_184908, SELMODRAFT_90262.
* L-1-Pyrroline-3-hydroxy-5-carboxylate => L-erythro-4-Hydroxyglutamate. L-1-Pyrroline-3-hydroxy-5-carboxylate + NADP+ + 2 H2O <=> L-erythro-4-Hydroxyglutamate + NADPH + H+ (R04445, EC 1.2.1.88). Catalysed by 1-pyrroline-5-carboxylate dehydrogenase: SELMODRAFT_184908, SELMODRAFT_90262.
* Peptide => L-Proline. Peptide + H2O <=> L-Proline + Peptide (R00135, EC 3.4.11.5). Catalysed by proline iminopeptidase: SELMODRAFT_103553, SELMODRAFT_76115, SELMODRAFT_83355, SELMODRAFT_99428.

The pathway described above: Arginine and proline metabolism - Selaginella moellendorffii
KEGG pathway smo00330
Class: Metabolism > Amino acid metabolism

Modules complete in this genome:
* Polyamine biosynthesis, arginine => ornithine => putrescine (M00134)
* Proline biosynthesis, glutamate => proline (M00015)
* Proline degradation, proline => glutamate (M00970)
* Proline metabolism (M00972)
